External stimuli response > salinity > SOS (Salt Overly Sensitive) signalling pathway > SOS3-SOS2 signalling > protein kinase (SOS2)
Brassica rapa, MapMan bin assignment (PLAZA 5.0)

Identifier: 26.6.1.1.2
Parent bin: External stimuli response > salinity > SOS (Salt Overly Sensitive) signalling pathway > SOS3-SOS2 signalling

Genes assigned to this bin (1):
- BraA04t16954Z
